EMBL GEMs Rhodococcus coprophilus NBRC 100603: TCA cycle
Organism: Rhodococcus coprophilus NBRC 100603
4 reactions and 5 genes.
The model file names no subsystems; reactions are grouped by the subsystem or pathway that their identifiers have in BiGG, VMH, KEGG or MetaCyc, so a group may be only a fragment of its pathway.

reaction | equation | compartment | EC | gene rule | PMID
2-oxoglutarate synthase (rev) | 2-Oxoglutarate + CoA + H+ + Oxidized ferredoxin => CO2 + Succinyl-CoA + Reduced ferredoxin | cytosol | 1.2.7.3 | - | -
Pyruvate carboxylase | ATP + Bicarbonate + Pyruvate => ADP + H+ + Oxaloacetate + Phosphate | cytosol | 6.4.1.1 | WP_072698474.1 or WP_072698657.1 | -
Pyruvate dehydrogenase (dihydrolipoamide dehydrogenase) reversible | NAD+ + Dihydrolipoamide => H+ + NADH + Lipoamide | cytosol | 1.8.1.4 | WP_072704638.1 or (WP_072698788.1 and WP_072699501.1) | -
Oxoglutarate dehydrogenase (lipoamide) | 2-Oxoglutarate + H+ + Lipoamide <=> CO2 + S Succinyldihydrolipoamide | cytosol | 1.2.4.2 | - | -